Organism: Homo sapiens
Evidence: text mining, prediction, high-throughput screens or automatic expansion of pathway diagrams; not curated as such by hand

Text-mined or predicted regulation:
- Transcription factors without a cited paper, each regulates transcription of [this gene product]: CEBPA, CTCF, EGR1, ESR1, FOXA1, GATA2, GATA3, HNF4A, SOX2, TFAP2C [PAZAR, DoRothEA confidence D]; CREB3, ZNF589 [ReMap, DoRothEA confidence D]; FOS [JASPAR, PAZAR, DoRothEA confidence C]

Intercellular roles and location: intracellular

Target: MOCS1
Identifier: Q9NZB8
Protein name: Molybdenum cofactor biosynthesis protein 1